MapMan bin: cell > cycle;protein
Species: Chlamydomonas reinhardtii
Database: MapMan bin assignment (MapMan 3, JGI v5.5)
Parent bin: cell
Child terms with annotated genes: cell > cycle;protein > postranslational modification (7); cell > cycle;protein > synthesis (1)

cell > cycle;protein > postranslational modification (7):
- CHLRE_03g164250v5 (uncharacterized protein)
- CHLRE_03g180350v5 (uncharacterized protein)
- CHLRE_03g206202v5 (uncharacterized protein)
- CHLRE_06g271100v5 (uncharacterized protein)
- CHLRE_08g385650v5 (uncharacterized protein)
- CHLRE_08g385850v5 (uncharacterized protein)
- CHLRE_09g414650v5 (uncharacterized protein)

cell > cycle;protein > synthesis (1):
- CHLRE_09g394584v5 (uncharacterized protein)
